D-gluconate degradation in Paragonimus heterotremus

Class: Carbohydrate acid metabolism. Proteins placed by automatic annotation (unreviewed entries).

Member: gluconokinase (EC 2.7.1.12). Genes: PHET_09159 (A0A8J4WF05)
  D-gluconate + ATP = 6-phospho-D-gluconate + ADP + H(+) [RHEA:19433]
